# Butanoate metabolism - Nitrogeniibacter mangrovi
KEGG pathway azq00650
Organism: Nitrogeniibacter mangrovi (Prokaryotes > Bacteria > Betaproteobacteria > Nitrogeniibacter)
Genes are placed on KEGG's reference pathway by orthology. The organism may not use every step.
Class: Metabolism > Carbohydrate metabolism

## Reactions
- Acetyl-CoA <=> Acetoacetyl-CoA. 2 Acetyl-CoA <=> CoA + Acetoacetyl-CoA (R00238, EC 2.3.1.9). Catalysed by acetyl-CoA C-acetyltransferase: G3580_01355, G3580_02270, G3580_03205, G3580_11615.
- (S)-3-Hydroxy-3-methylglutaryl-CoA => Acetoacetate + Acetyl-CoA. (S)-3-Hydroxy-3-methylglutaryl-CoA <=> Acetyl-CoA + Acetoacetate (R01360, EC 4.1.3.4). Catalysed by hydroxymethylglutaryl-CoA lyase: G3580_02320.
- Succinate semialdehyde => Succinate. Succinate semialdehyde + NAD+ + H2O <=> Succinate + NADH + H+ (R00713, EC 1.2.1.16). Catalysed by succinate-semialdehyde dehydrogenase / glutarate-semialdehyde dehydrogenase: gabD (G3580_09140).
- Succinate semialdehyde => Succinate. Succinate semialdehyde + NADP+ + H2O <=> Succinate + NADPH + H+ (R00714, EC 1.2.1.16, 1.2.1.79). Catalysed by succinate-semialdehyde dehydrogenase / glutarate-semialdehyde dehydrogenase: gabD.
- Acetoacetate <=> Acetoacetyl-CoA. Succinyl-CoA + Acetoacetate <=> Succinate + Acetoacetyl-CoA (R00410, EC 2.8.3.5). Catalysed by 3-oxoacid CoA-transferase subunit A: G3580_01370; 3-oxoacid CoA-transferase subunit B: G3580_01365.
- Acetoacetate => Acetoacetyl-CoA. ATP + Acetoacetate + CoA <=> AMP + Diphosphate + Acetoacetyl-CoA (R01357, EC 6.2.1.16). Catalysed by acetoacetyl-CoA synthetase: G3580_09620.
- Propan-2-ol <=> Acetone. Propan-2-ol + NAD+ <=> Acetone + NADH + H+ (R10703, EC 1.1.1.-). Catalysed by alcohol dehydrogenase: G3580_00135.
- Acetone => Methyl acetate. Acetone + NADPH + H+ + Oxygen <=> Methyl acetate + NADP+ + H2O (R10704, EC 1.14.13.226). Catalysed by acetone monooxygenase (methyl acetate-forming): G3580_01435.
- Succinate <=> Fumarate. Quinone + Succinate <=> Hydroquinone + Fumarate (R02164, EC 1.3.5.1). Catalysed by succinate dehydrogenase flavoprotein subunit: sdhA (G3580_08795); succinate dehydrogenase iron-sulfur subunit: G3580_08800; succinate dehydrogenase cytochrome b subunit: sdhC (G3580_08785); succinate dehydrogenase membrane anchor subunit: sdhD (G3580_08790).
- Pyruvate => (S)-2-Acetolactate. (S)-2-Acetolactate + CO2 <=> 2 Pyruvate (R00226, EC 2.2.1.6). Catalysed by acetolactate synthase I/II/III large subunit: G3580_01875, G3580_06380, ilvB (G3580_11450); acetolactate synthase I/III small subunit: ilvN (G3580_06375), ilvN (G3580_11445).
- Butanal => Butanoyl-CoA. Butanal + CoA + NAD+ <=> Butanoyl-CoA + NADH + H+ (R01172, EC 1.2.1.10, 1.2.1.87). Catalysed by acetaldehyde/propanal dehydrogenase: G3580_00545, G3580_08275.
- Butanoyl-CoA => Crotonoyl-CoA. Butanoyl-CoA + FAD <=> FADH2 + Crotonoyl-CoA (R01175, EC 1.3.8.1). Catalysed by butyryl-CoA dehydrogenase: G3580_02275.
- Crotonoyl-CoA <=> (S)-3-Hydroxybutanoyl-CoA. (S)-3-Hydroxybutanoyl-CoA <=> Crotonoyl-CoA + H2O (R03026, EC 4.2.1.17). Catalysed by enoyl-CoA hydratase: G3580_14945; 3-hydroxyacyl-CoA dehydrogenase / enoyl-CoA hydratase / 3-hydroxybutyryl-CoA epimerase: G3580_03215.
- (S)-3-Hydroxybutanoyl-CoA <=> Acetoacetyl-CoA. (S)-3-Hydroxybutanoyl-CoA + NAD+ <=> Acetoacetyl-CoA + NADH + H+ (R01975, EC 1.1.1.35). Catalysed by 3-hydroxyacyl-CoA dehydrogenase / enoyl-CoA hydratase / 3-hydroxybutyryl-CoA epimerase: G3580_03215; 3-hydroxyacyl-CoA dehydrogenase: G3580_03230.
- (S)-3-Hydroxybutanoyl-CoA <=> Acetoacetyl-CoA. (S)-3-Hydroxybutanoyl-CoA + NADP+ <=> Acetoacetyl-CoA + NADPH + H+ (R01976, EC 1.1.1.157). Catalysed by 3-hydroxybutyryl-CoA dehydrogenase: G3580_08765.
- (S)-3-Hydroxybutanoyl-CoA <=> (R)-3-Hydroxybutanoyl-CoA (R03276, EC 5.1.2.3). Catalysed by 3-hydroxyacyl-CoA dehydrogenase / enoyl-CoA hydratase / 3-hydroxybutyryl-CoA epimerase: G3580_03215.
- (R)-3-Hydroxybutanoyl-CoA <=> Acetoacetyl-CoA. (R)-3-Hydroxybutanoyl-CoA + NADP+ <=> Acetoacetyl-CoA + NADPH + H+ (R01977, EC 1.1.1.36). Catalysed by acetoacetyl-CoA reductase: G3580_10730, phbB (G3580_10735).
- (R)-3-Hydroxybutanoyl-CoA <=> Crotonoyl-CoA. (R)-3-Hydroxybutanoyl-CoA <=> Crotonoyl-CoA + H2O (R03027, EC 4.2.1.55). Catalysed by 3-hydroxybutyryl-CoA dehydratase: G3580_17155.
- (R)-3-Hydroxybutanoyl-CoA <=> Poly-beta-hydroxybutyrate. n (R)-3-Hydroxybutanoyl-CoA <=> Poly-beta-hydroxybutyrate + n CoA (R04254, EC 2.3.1.304). Catalysed by poly[(R)-3-hydroxyalkanoate] polymerase subunit PhaC: phaC (G3580_02240), G3580_05845, phaC (G3580_10740).
- Poly-beta-hydroxybutyrate <=> (R)-3-((R)-3-Hydroxybutanoyloxy)butanoate. Poly-beta-hydroxybutyrate + H2O <=> Poly[(R)-3-hydroxybutanoate]x + (R)-3-((R)-3-Hydroxybutanoyloxy)butanoate (R05118, EC 3.1.1.75). Catalysed by poly(3-hydroxybutyrate) depolymerase: phaZ (G3580_08560).
- (R)-3-((R)-3-Hydroxybutanoyloxy)butanoate <=> (R)-3-Hydroxybutanoate. (R)-3-((R)-3-Hydroxybutanoyloxy)butanoate + H2O <=> 2 (R)-3-Hydroxybutanoate (R00048, EC 3.1.1.22). Catalysed by hydroxybutyrate-dimer hydrolase: G3580_07875.
